EMBL GEMs Microbacterium testaceum StLB037: Glycine, serine, alanine, and threonine metabolism
Organism: Microbacterium testaceum StLB037
3 reactions and 2 genes.
The model file names no subsystems; reactions are grouped by the subsystem or pathway that their identifiers have in BiGG, VMH, KEGG or MetaCyc, so a group may be only a fragment of its pathway.

- L-Homoserine + NAD+ <=> L-Aspartate 4-semialdehyde + H+ + NADH in the cytosol. HSDx (EC 1.1.1.3), encoded by WP_013583520.1.
- L-Allo-threonine => Acetaldehyde + Glycine in the cytosol. L-allo-Threonine Aldolase (EC 4.1.2.5), encoded by WP_013584086.1.
- L-Threonine => Acetaldehyde + Glycine in the cytosol. Threonine aldolase (EC 4.1.2.5), encoded by WP_013584086.1.